EMBL GEMs Thermodesulfobacterium commune DSM 2178: Arginine and proline metabolism
Organism: Thermodesulfobacterium commune DSM 2178
32 reactions and 22 genes.
The model file names no subsystems; reactions are grouped by the subsystem or pathway that their identifiers have in BiGG, VMH, KEGG or MetaCyc, so a group may be only a fragment of its pathway.

reaction | equation | compartment | EC | gene rule | PMID
Adenosylmethionine decarboxylase | S-Adenosyl-L-methionine + H+ → S-Adenosylmethioninamine + CO2 | cytosol | 4.1.1.50 | WP_038061052.1 or WP_051754555.1 | -
Spermidine synthase | S-Adenosylmethioninamine + Putrescine → 5-Methylthioadenosine + H+ + Spermidine | cytosol | 2.5.1.16 | WP_038061492.1 or WP_038062828.1 | -
Methylthioadenosine nucleosidase | 5-Methylthioadenosine + H2O → 5-Methylthio-D-ribose + Adenine | cytosol | 3.2.2.9 | WP_038060129.1 | -
5-methylthioribose kinase | 5-Methylthio-D-ribose + ATP → ADP + H+ + 5-Methylthio-5-deoxy-D-ribose 1-phosphate | cytosol | 2.7.1.100 | - | -
5-methylthioribose-1-phosphate isomerase | 5-Methylthio-5-deoxy-D-ribose 1-phosphate ⇌ 5-Methylthio-5-deoxy-D-ribulose 1-phosphate | cytosol | 5.3.1.23 | WP_081856463.1 | -
5-Methylthio-5-deoxy-D-ribulose 1-phosphate dehydratase | 5-Methylthio-5-deoxy-D-ribulose 1-phosphate → H2O + 2,3-diketo-5-methylthio-1-phosphopentane | cytosol | 4.2.1.109 | - | -
2,3-diketo-5-methylthio-1-phosphopentane degradation reaction | H2O + O2 + 2,3-diketo-5-methylthio-1-phosphopentane → Formate + 2 H+ + Phosphate + 2-keto-4-methylthiobutyrate | cytosol | - | - | -
2-keto-4-methylthiobutyrate transamination | L-Glutamate + 2-keto-4-methylthiobutyrate → 2-Oxoglutarate + L-Methionine | cytosol | 2.6.1.5, 2.6.1.57 | WP_038060708.1 | -
4-aminobutyrate transaminase | 4-Aminobutanoate + 2-Oxoglutarate → L-Glutamate + Succinic semialdehyde | cytosol | 2.6.1.19 | WP_038063107.1 | -
N-acetylglutamate synthase | Acetyl-CoA + L-Glutamate → N-Acetyl-L-glutamate + Coenzyme A + H+ | cytosol | 2.3.1.1 | WP_038062376.1 or WP_038063414.1 | -
Acetylglutamate kinase | N-Acetyl-L-glutamate + ATP → N-Acetyl-L-glutamyl 5-phosphate + ADP | cytosol | 2.7.2.8 | WP_038061819.1 | -
N-acetyl-g-glutamyl-phosphate reductase | N-Acetyl-L-glutamate 5-semialdehyde + Nicotinamide adenine dinucleotide phosphate + Phosphate ⇌ N-Acetyl-L-glutamyl 5-phosphate + H+ + Nicotinamide adenine dinucleotide phosphate - reduced | cytosol | 1.2.1.38 | WP_038062859.1 | -
Acetylornithine transaminase | N2-Acetyl-L-ornithine + 2-Oxoglutarate ⇌ N-Acetyl-L-glutamate 5-semialdehyde + L-Glutamate | cytosol | 2.6.1.11 | WP_051754597.1 | -
N-acetylornithine deacetylase | N-Acetyl-L-glutamate 5-semialdehyde + H2O → Acetate + L-Glutamate 5-semialdehyde | cytosol | - | - | -
L-glutamate 5-semialdehyde dehydratase (spontaneous) | L-Glutamate 5-semialdehyde → 1-Pyrroline-5-carboxylate + H+ + H2O | cytosol | - | none (spontaneous) | -
Pyrroline-5-carboxylate reductase | 1-Pyrroline-5-carboxylate + 2 H+ + Nicotinamide adenine dinucleotide phosphate - reduced → Nicotinamide adenine dinucleotide phosphate + L-Proline | cytosol | 1.5.1.2 | WP_038062007.1 | -
Pyrroline-5-carboxylate reductase(nadh) | 1-Pyrroline-5-carboxylate + 2 H+ + Nicotinamide adenine dinucleotide - reduced → Nicotinamide adenine dinucleotide + L-Proline | cytosol | 1.5.99.8 | WP_038062007.1 | -
Glutamate 5-kinase | ATP + L-Glutamate → ADP + L-Glutamate 5-phosphate | cytosol | 2.7.2.11 | WP_022856049.1 | -
Glutamate-5-semialdehyde dehydrogenase | L-Glutamate 5-phosphate + H+ + Nicotinamide adenine dinucleotide phosphate - reduced → L-Glutamate 5-semialdehyde + Nicotinamide adenine dinucleotide phosphate + Phosphate | cytosol | 1.2.1.41 | WP_038062468.1 | -
Gamma-hydroxybutyrate dehydrogenase (NADH) | H+ + Nicotinamide adenine dinucleotide - reduced + Succinic semialdehyde ⇌ Gamma-hydroxybutyrate + Nicotinamide adenine dinucleotide | cytosol | 1.1.1.61 | - | -
Ornithine transaminase | 2-Oxoglutarate + Ornithine → L-Glutamate + L-Glutamate 5-semialdehyde | cytosol | 2.6.1.13 | WP_051754597.1 | -
Succinylornithine transaminase | 2-Oxoglutarate + N2-Succinyl-L-ornithine → L-Glutamate + N2-Succinyl-L-glutamate 5-semialdehyde | cytosol | 2.6.1.81 | WP_051754597.1 | -
Succinylglutamic semialdehyde dehydrogenase | H2O + Nicotinamide adenine dinucleotide + N2-Succinyl-L-glutamate 5-semialdehyde → 2 H+ + Nicotinamide adenine dinucleotide - reduced + N2-Succinyl-L-glutamate | cytosol | 1.2.1.71 | - | -
Succinylglutamate desuccinylase | H2O + N2-Succinyl-L-glutamate → L-Glutamate + Succinate | cytosol | 3.5.1.96 | - | -
Carbamoyl-phosphate synthase (glutamine-hydrolysing) | 2 ATP + L-Glutamine + H2O + Bicarbonate → 2 ADP + Carbamoyl phosphate + L-Glutamate + 2 H+ + Phosphate | cytosol | 6.3.5.5 | WP_038061878.1 or (WP_038060181.1 and WP_038061878.1) | -
Ornithine carbamoyltransferase | Carbamoyl phosphate + Ornithine ⇌ L-Citrulline + H+ + Phosphate | cytosol | 2.1.3.3 | WP_038062755.1 | -
Argininosuccinate synthase | L-Aspartate + ATP + L-Citrulline → AMP + N(omega)-(L-Arginino)succinate + H+ + Diphosphate | cytosol | 6.3.4.5 | WP_038060394.1 or WP_038063173.1 | -
Argininosuccinate lyase | N(omega)-(L-Arginino)succinate ⇌ L-Arginine + Fumarate | cytosol | 4.3.2.1 | WP_038063173.1 | -
Arginine decarboxylase | L-Arginine + H+ → Agmatine + CO2 | cytosol | 4.1.1.19 | - | -
Agmatinase | Agmatine + H2O → Putrescine + Urea | cytosol | 3.5.3.11 | WP_051754489.1 | -
Arginine succinyltransferase | L-Arginine + Succinyl-CoA → Coenzyme A + H+ + N2-Succinyl-L-arginine | cytosol | 2.3.1.109 | - | -
Succinylarginine dihydrolase | 2 H+ + 2 H2O + N2-Succinyl-L-arginine → CO2 + 2 Ammonium + N2-Succinyl-L-ornithine | cytosol | 3.5.3.23 | WP_051754597.1 | -